MapMan bin: RNA processing > RNA 3'-end processing > snRNA maturation > DSP snRNA processing complex > component DSP2
Species: Cenchrus purpureus
Database: MapMan bin assignment (PLAZA 5.0)
Identifier: 16.3.2.1.2
Parent bin: RNA processing > RNA 3'-end processing > snRNA maturation > DSP snRNA processing complex

Genes assigned to this bin (4):
GWHGAORA042756, GWHGAORA010964, GWHGAORA011001, GWHGAORA042746
